Oxidoreductases: acting on iron-sulfur proteins as donors (EC 1.18) in the metabolic network rhea_ENTFA of Enterococcus faecalis (strain ATCC 700802 / V583)

- ferredoxin--NADP(+) reductase: 2 oxidized [2Fe-2S]-[ferredoxin] + NADPH <=> 2 reduced [2Fe-2S]-[ferredoxin] + NADP(+) [generic compartment 1]. Genes: EF_2899. EC 1.18.1.2
